Organism: Grifola frondosa. Proteins placed by automatic annotation (unreviewed entries).

Sub-pathway: 5-aminolevulinate from glycine
Step 1 of 1: 5-aminolevulinate synthase (EC 2.3.1.37). Genes: hem1 (A0H81_03618, A0A1C7MKI6)
  succinyl-CoA + glycine + H(+) = 5-aminolevulinate + CO2 + CoA [RHEA:12921]

Sub-pathway: coproporphyrinogen-III from 5-aminolevulinate
Step 1 of 4: porphobilinogen synthase (EC 4.2.1.24). Genes: HEM2 (A0H81_11840, A0A1C7LTD7)
  2 5-aminolevulinate = porphobilinogen + 2 H2O + H(+) [RHEA:24064]
Step 4 of 4: uroporphyrinogen decarboxylase (EC 4.1.1.37). Genes: hem12 (A0H81_08281, A0A1C7M6D4)
  uroporphyrinogen III + 4 H(+) = coproporphyrinogen III + 4 CO2 [RHEA:19865]

Not placed at a step:
Other members. Genes: Coprox (A0H81_08938, A0A1C7M930), A0H81_05449 (A0A1C7MBY7), HEM4 (A0H81_05186, A0A1C7ME88)

Pathway: protoporphyrin-IX biosynthesis (porphyrin-containing compound metabolism) in Grifola frondosa.
